One subsystem of AGORA2 Bifidobacterium pseudocatenulatum ERR1022356, a genome-scale metabolic model of Bifidobacterium pseudocatenulatum ERR1022356, version 2.01: 10 reactions and 10 genes.

- D-Erythrose 4-phosphate + Water + Phosphoenolpyruvate → 2-Dehydro-3-deoxy-D-arabino-heptonate 7-phosphate + hydrogenphosphate in the cytosol. 3-deoxy-D-arabino-heptulosonate 7-phosphate synthetase (EC 4.1.2.15), encoded by unknown gene and (ERR1022356.contigs.RAST.CDS.1826 or ERR1022356.contigs.RAST.CDS.1825) and unknown gene.
- 2-Dehydro-3-deoxy-D-arabino-heptonate 7-phosphate → 3-Dehydroquinate + hydrogenphosphate in the cytosol. 3-dehydroquinate synthase (EC 4.2.3.4), encoded by ERR1022356.contigs.RAST.CDS.1238.
- 3-Dehydroquinate → 3-Dehydroshikimate + Water in the cytosol. 3-dehydroquinate dehydratase, irreversible (EC 4.2.1.10), encoded by ERR1022356.contigs.RAST.CDS.1237.
- 3-Dehydroshikimate + proton + Nicotinamide adenine dinucleotide phosphate - reduced ⇌ Nicotinamide adenine dinucleotide phosphate + Shikimate in the cytosol. shikimate dehydrogenase (EC 1.1.1.25), encoded by ERR1022356.contigs.RAST.CDS.1038.
- ATP + Shikimate → ADP + proton + Shikimate 5-phosphate in the cytosol. shikimate kinase (EC 2.7.1.71), encoded by ERR1022356.contigs.RAST.CDS.1238.
- Phosphoenolpyruvate + Shikimate 5-phosphate ⇌ 5-O-(1-Carboxyvinyl)-3-phosphoshikimate + hydrogenphosphate in the cytosol. 3-phosphoshikimate 1-carboxyvinyltransferase (EC 2.5.1.19), encoded by ERR1022356.contigs.RAST.CDS.1265.
- 5-O-(1-Carboxyvinyl)-3-phosphoshikimate → chorismate + hydrogenphosphate in the cytosol. chorismate synthase (EC 4.2.3.5), encoded by ERR1022356.contigs.RAST.CDS.1239.
- L-Arogenate + Oxaloacetate ⇌ L-aspartate + Prephenate in the cytosol. L-arogenate:2-oxoglutarate aminotransferase (EC 2.6.1.57), encoded by ERR1022356.contigs.RAST.CDS.1909.
- proton + Prephenate → Carbon dioxide + Water + keto-phenylpyruvate in the cytosol. prephenate dehydratase (EC 4.2.1.51), encoded by ERR1022356.contigs.RAST.CDS.777.
- 2-Oxoglutarate + L-phenylalanine ⇌ L-glutamate + keto-phenylpyruvate in the cytosol. Phenylalanine Transaminase (EC 2.6.1.1, 2.6.1.42, 2.6.1.5, 2.6.1.57, 2.6.1.58, 2.6.1.9), encoded by ERR1022356.contigs.RAST.CDS.1909 or (ERR1022356.contigs.RAST.CDS.711 and unknown gene).

Genes: ERR1022356.contigs.RAST.CDS.1239, ERR1022356.contigs.RAST.CDS.1826, ERR1022356.contigs.RAST.CDS.1825, ERR1022356.contigs.RAST.CDS.1238, ERR1022356.contigs.RAST.CDS.1237, ERR1022356.contigs.RAST.CDS.1909, ERR1022356.contigs.RAST.CDS.711, ERR1022356.contigs.RAST.CDS.777, ERR1022356.contigs.RAST.CDS.1265, ERR1022356.contigs.RAST.CDS.1038

Subsystem: Phenylalanine metabolism